DUMP biosynthesis in Pseudomonas cavernicola

Class: Pyrimidine metabolism. Proteins placed by automatic annotation (unreviewed entries).

Sub-pathway: dUMP from dCTP (dUTP route)
Step 1 of 2: dCTP deaminase (EC 3.5.4.13). Genes: dcd (D3879_13140, A0A418XNN9)
  dCTP + H2O + H(+) = dUTP + NH4(+) [RHEA:22680]
Step 2 of 2: dUTP diphosphatase (EC 3.6.1.23). Genes: dut (D3879_06270, A0A418XKC9)
  dUTP + H2O = dUMP + diphosphate + H(+) [RHEA:10248]
